LPS lipid A biosynthesis in Halpernia humi

Class: Bacterial outer membrane biogenesis. Proteins placed by automatic annotation (unreviewed entries).

Member: UDP-3-O-(3-hydroxymyristoyl)glucosamine N-acyltransferase (EC 2.3.1.191). Genes: lpxD (SAMN05421847_2753, A0A1H6B7T8)
  a UDP-3-O-[(3R)-3-hydroxyacyl]-alpha-D-glucosamine + a (3R)-hydroxyacyl-[ACP] = a UDP-2-N,3-O-bis[(3R)-3-hydroxyacyl]-alpha-D-glucosamine + holo-[ACP] + H(+) [RHEA:53836]
